# Monobactam biosynthesis - Chloroherpeton thalassium
KEGG pathway cts00261
Organism: Chloroherpeton thalassium (Prokaryotes > Bacteria > Chlorobiota > Chloroherpeton)
The steps and any description are KEGG's general ones. This genome's genes are matched to them by orthology.
Class: Metabolism > Biosynthesis of other secondary metabolites

Monobactams are beta-lactam antibiotics containing a monocyclic beta-lactam nucleus, which is structurally different from penicillin and cephalosporin core structures with another fused ring. This diagram shows biosynthesis of nocardicin A, a naturally occurring monobactam, via the pentapeptide formed by condensation of L-4-hydroxyphenylglycine (L-pHPG), L-arginine and L-serine. Other naturally occurring monobactams are also shown but the biosynthetic pathway is not yet fully characterized. Sulfazecin and other 3-aminomonobactamic acid derivatives are derived from serine or threonine, and tabtoxinine-beta-lactam is a phytotoxin. Aztreonam, a synthetic monobactam originally isolated as SQ 26,180 from Chromobacterium violaceum, is the first clinically used monobactam.

## Reactions
L-Aspartate => 4-Phospho-L-aspartate. ATP + L-Aspartate <=> ADP + 4-Phospho-L-aspartate (R00480, EC 2.7.2.4). Catalysed by aspartate kinase: Ctha_1347; bifunctional aspartokinase / homoserine dehydrogenase 1: Ctha_1361.
Pyruvate + L-Aspartate 4-semialdehyde => (2S,4S)-4-Hydroxy-2,3,4,5-tetrahydrodipicolinate. L-Aspartate 4-semialdehyde + Pyruvate <=> (2S,4S)-4-Hydroxy-2,3,4,5-tetrahydrodipicolinate + H2O (R10147, EC 4.3.3.7). Catalysed by 4-hydroxy-tetrahydrodipicolinate synthase: Ctha_1979.
(2S,4S)-4-Hydroxy-2,3,4,5-tetrahydrodipicolinate => 2,3,4,5-Tetrahydrodipicolinate. 2,3,4,5-Tetrahydrodipicolinate + NAD+ + H2O <=> (2S,4S)-4-Hydroxy-2,3,4,5-tetrahydrodipicolinate + NADH + H+ (R04198, EC 1.17.1.8). Catalysed by 4-hydroxy-tetrahydrodipicolinate reductase: Ctha_2652.
(2S,4S)-4-Hydroxy-2,3,4,5-tetrahydrodipicolinate => 2,3,4,5-Tetrahydrodipicolinate. 2,3,4,5-Tetrahydrodipicolinate + NADP+ + H2O <=> (2S,4S)-4-Hydroxy-2,3,4,5-tetrahydrodipicolinate + NADPH + H+ (R04199, EC 1.17.1.8). Catalysed by 4-hydroxy-tetrahydrodipicolinate reductase: Ctha_2652.

## Other genes on the map
Ctha_1147: aspartate-semialdehyde dehydrogenase [K00133; EC 1.2.1.11]
